Organism: Gossypium raimondii
Source: PlantRegMap (part 1 of 2)
Method: promoter scan with the factor's binding motif, no further support

Genes with the motif in their promoter (1903):
Gorai.001G001000 Gorai.001G003500 Gorai.001G004200 Gorai.001G010700 Gorai.001G010900 Gorai.001G011000 Gorai.001G014200 Gorai.001G023700 Gorai.001G028400 Gorai.001G029200 Gorai.001G032500 Gorai.001G034500 Gorai.001G037200 Gorai.001G038900 Gorai.001G041300 Gorai.001G043300 Gorai.001G043800 Gorai.001G044300 Gorai.001G044500 Gorai.001G045300 Gorai.001G048900 Gorai.001G049400 Gorai.001G055200 Gorai.001G065600 Gorai.001G065800
Gorai.001G068300 Gorai.001G068400 Gorai.001G068600 Gorai.001G069900 Gorai.001G072200 Gorai.001G075100 Gorai.001G075300 Gorai.001G083600 Gorai.001G087600 Gorai.001G088800 Gorai.001G092500 Gorai.001G093100 Gorai.001G095000 Gorai.001G095900 Gorai.001G096400 Gorai.001G100400 Gorai.001G100900 Gorai.001G101300 Gorai.001G101600 Gorai.001G105600 Gorai.001G105700 Gorai.001G106200 Gorai.001G107700 Gorai.001G109100 Gorai.001G111700
Gorai.001G112300 Gorai.001G116000 Gorai.001G118100 Gorai.001G118800 Gorai.001G121200 Gorai.001G128500 Gorai.001G128900 Gorai.001G134900 Gorai.001G140000 Gorai.001G145200 Gorai.001G145600 Gorai.001G145700 Gorai.001G150800 Gorai.001G152000 Gorai.001G152400 Gorai.001G152900 Gorai.001G153000 Gorai.001G153800 Gorai.001G154100 Gorai.001G156400 Gorai.001G160800 Gorai.001G162200 Gorai.001G162300 Gorai.001G171200 Gorai.001G171900
Gorai.001G173500 Gorai.001G177900 Gorai.001G178700 Gorai.001G179700 Gorai.001G180900 Gorai.001G181000 Gorai.001G181700 Gorai.001G181800 Gorai.001G183700 Gorai.001G185500 Gorai.001G186900 Gorai.001G187000 Gorai.001G197100 Gorai.001G198600 Gorai.001G199500 Gorai.001G202600 Gorai.001G206000 Gorai.001G207900 Gorai.001G209400 Gorai.001G213300 Gorai.001G215100 Gorai.001G219200 Gorai.001G219600 Gorai.001G221600 Gorai.001G222400
Gorai.001G224000 Gorai.001G229200 Gorai.001G229700 Gorai.001G230200 Gorai.001G230400 Gorai.001G230500 Gorai.001G233900 Gorai.001G234300 Gorai.001G234800 Gorai.001G239800 Gorai.001G241900 Gorai.001G243300 Gorai.001G243400 Gorai.001G243600 Gorai.001G244500 Gorai.001G247400 Gorai.001G248300 Gorai.001G252200 Gorai.001G253700 Gorai.001G253800 Gorai.001G255600 Gorai.001G258300 Gorai.001G258700 Gorai.001G258900 Gorai.001G260000
Gorai.001G263100 Gorai.001G266200 Gorai.001G267300 Gorai.001G268600 Gorai.001G269400 Gorai.001G271800 Gorai.001G271900 Gorai.001G272400 Gorai.001G273500 Gorai.001G273700 Gorai.002G006500 Gorai.002G007300 Gorai.002G007500 Gorai.002G011000 Gorai.002G015500 Gorai.002G016800 Gorai.002G016900 Gorai.002G021200 Gorai.002G026000 Gorai.002G027000 Gorai.002G027800 Gorai.002G034500 Gorai.002G037500 Gorai.002G040000 Gorai.002G045100
Gorai.002G050700 Gorai.002G050800 Gorai.002G052200 Gorai.002G052600 Gorai.002G062500 Gorai.002G062600 Gorai.002G065200 Gorai.002G068200 Gorai.002G073100 Gorai.002G073300 Gorai.002G074400 Gorai.002G074500 Gorai.002G079700 Gorai.002G082000 Gorai.002G083400 Gorai.002G086600 Gorai.002G087100 Gorai.002G089700 Gorai.002G091700 Gorai.002G097400 Gorai.002G097800 Gorai.002G100100 Gorai.002G102600 Gorai.002G103100 Gorai.002G107600
Gorai.002G107700 Gorai.002G108300 Gorai.002G112500 Gorai.002G112900 Gorai.002G114500 Gorai.002G115500 Gorai.002G115600 Gorai.002G117200 Gorai.002G117900 Gorai.002G118300 Gorai.002G122400 Gorai.002G123100 Gorai.002G123700 Gorai.002G124500 Gorai.002G124700 Gorai.002G125700 Gorai.002G126300 Gorai.002G130000 Gorai.002G130300 Gorai.002G134400 Gorai.002G136800 Gorai.002G139200 Gorai.002G141000 Gorai.002G141900 Gorai.002G142100
Gorai.002G142200 Gorai.002G144100 Gorai.002G144400 Gorai.002G148900 Gorai.002G150700 Gorai.002G150800 Gorai.002G154100 Gorai.002G154300 Gorai.002G154400 Gorai.002G156900 Gorai.002G160400 Gorai.002G161100 Gorai.002G162300 Gorai.002G163100 Gorai.002G163200 Gorai.002G168200 Gorai.002G170000 Gorai.002G170100 Gorai.002G176500 Gorai.002G180100 Gorai.002G181400 Gorai.002G184000 Gorai.002G184100 Gorai.002G190200 Gorai.002G191000
Gorai.002G191300 Gorai.002G193700 Gorai.002G195800 Gorai.002G196800 Gorai.002G198400 Gorai.002G198600 Gorai.002G202300 Gorai.002G206900 Gorai.002G208800 Gorai.002G209200 Gorai.002G209600 Gorai.002G210600 Gorai.002G210700 Gorai.002G214200 Gorai.002G214600 Gorai.002G217400 Gorai.002G223200 Gorai.002G223300 Gorai.002G223500 Gorai.002G225600 Gorai.002G227700 Gorai.002G230100 Gorai.002G230900 Gorai.002G231000 Gorai.002G233000
Gorai.002G233100 Gorai.002G234900 Gorai.002G239000 Gorai.002G239800 Gorai.002G243500 Gorai.002G244700 Gorai.002G246800 Gorai.002G248000 Gorai.002G249800 Gorai.002G252000 Gorai.002G252700 Gorai.002G257800 Gorai.002G258000 Gorai.002G259900 Gorai.002G261600 Gorai.002G262700 Gorai.002G263700 Gorai.002G264800 Gorai.002G265700 Gorai.002G267600 Gorai.003G000500 Gorai.003G001500 Gorai.003G001700 Gorai.003G001800 Gorai.003G002900
Gorai.003G005000 Gorai.003G005700 Gorai.003G008000 Gorai.003G009800 Gorai.003G011000 Gorai.003G017700 Gorai.003G020400 Gorai.003G022600 Gorai.003G023300 Gorai.003G023500 Gorai.003G025000 Gorai.003G026500 Gorai.003G026700 Gorai.003G030900 Gorai.003G037400 Gorai.003G037500 Gorai.003G040500 Gorai.003G041200 Gorai.003G041600 Gorai.003G045000 Gorai.003G046400 Gorai.003G047900 Gorai.003G049100 Gorai.003G052800 Gorai.003G053300
Gorai.003G054400 Gorai.003G054700 Gorai.003G056500 Gorai.003G058000 Gorai.003G063400 Gorai.003G067900 Gorai.003G068100 Gorai.003G068900 Gorai.003G070100 Gorai.003G072400 Gorai.003G073200 Gorai.003G074300 Gorai.003G076000 Gorai.003G076600 Gorai.003G077100 Gorai.003G077700 Gorai.003G077800 Gorai.003G077900 Gorai.003G078000 Gorai.003G081000 Gorai.003G083200 Gorai.003G083500 Gorai.003G084000 Gorai.003G084900 Gorai.003G085000
Gorai.003G086900 Gorai.003G100500 Gorai.003G106100 Gorai.003G108300 Gorai.003G111900 Gorai.003G119300 Gorai.003G122500 Gorai.003G122700 Gorai.003G122900 Gorai.003G123700 Gorai.003G124200 Gorai.003G127300 Gorai.003G129200 Gorai.003G129500 Gorai.003G129700 Gorai.003G130600 Gorai.003G131700 Gorai.003G132300 Gorai.003G132400 Gorai.003G132800 Gorai.003G135900 Gorai.003G136200 Gorai.003G142300 Gorai.003G143400 Gorai.003G144300
Gorai.003G145200 Gorai.003G145700 Gorai.003G146700 Gorai.003G147100 Gorai.003G148000 Gorai.003G149000 Gorai.003G150500 Gorai.003G150600 Gorai.003G152400 Gorai.003G153000 Gorai.003G154200 Gorai.003G155100 Gorai.003G161100 Gorai.003G167700 Gorai.003G168100 Gorai.003G169000 Gorai.003G172000 Gorai.003G173500 Gorai.003G174300 Gorai.003G176500 Gorai.003G179700 Gorai.003G180700 Gorai.003G181500 Gorai.003G182200 Gorai.003G185600
Gorai.004G005600 Gorai.004G005700 Gorai.004G009200 Gorai.004G013200 Gorai.004G014600 Gorai.004G015900 Gorai.004G016000 Gorai.004G016500 Gorai.004G017000 Gorai.004G017200 Gorai.004G017400 Gorai.004G025000 Gorai.004G028400 Gorai.004G035100 Gorai.004G037600 Gorai.004G040100 Gorai.004G043500 Gorai.004G044300 Gorai.004G046200 Gorai.004G048700 Gorai.004G048800 Gorai.004G049100 Gorai.004G052700 Gorai.004G056200 Gorai.004G056500
Gorai.004G057400 Gorai.004G063900 Gorai.004G064900 Gorai.004G065300 Gorai.004G065600 Gorai.004G067100 Gorai.004G073800 Gorai.004G074900 Gorai.004G078600 Gorai.004G082400 Gorai.004G082500 Gorai.004G083800 Gorai.004G087900 Gorai.004G091700 Gorai.004G092200 Gorai.004G093200 Gorai.004G093400 Gorai.004G094200 Gorai.004G095600 Gorai.004G098700 Gorai.004G098800 Gorai.004G099900 Gorai.004G101600 Gorai.004G103100 Gorai.004G103700
Gorai.004G110900 Gorai.004G117200 Gorai.004G117700 Gorai.004G118800 Gorai.004G119600 Gorai.004G123600 Gorai.004G124500 Gorai.004G125600 Gorai.004G129200 Gorai.004G134600 Gorai.004G139600 Gorai.004G142000 Gorai.004G143400 Gorai.004G144200 Gorai.004G145500 Gorai.004G146400 Gorai.004G147100 Gorai.004G150300 Gorai.004G151400 Gorai.004G154100 Gorai.004G154200 Gorai.004G154600 Gorai.004G154800 Gorai.004G154900 Gorai.004G155500
Gorai.004G160300 Gorai.004G161600 Gorai.004G162000 Gorai.004G167600 Gorai.004G168500 Gorai.004G168600 Gorai.004G170400 Gorai.004G172100 Gorai.004G174600 Gorai.004G175800 Gorai.004G178000 Gorai.004G180400 Gorai.004G181300 Gorai.004G181600 Gorai.004G182500 Gorai.004G182600 Gorai.004G186900 Gorai.004G189900 Gorai.004G191000 Gorai.004G196800 Gorai.004G198800 Gorai.004G200400 Gorai.004G203300 Gorai.004G204400 Gorai.004G211500
Gorai.004G212000 Gorai.004G215200 Gorai.004G220700 Gorai.004G222500 Gorai.004G225900 Gorai.004G226700 Gorai.004G227300 Gorai.004G227900 Gorai.004G228000 Gorai.004G228600 Gorai.004G231200 Gorai.004G232000 Gorai.004G232500 Gorai.004G233700 Gorai.004G234200 Gorai.004G249500 Gorai.004G252800 Gorai.004G262400 Gorai.004G264500 Gorai.004G264600 Gorai.004G266100 Gorai.004G267300 Gorai.004G269500 Gorai.004G270700 Gorai.004G273800
Gorai.004G274400 Gorai.004G275000 Gorai.004G275300 Gorai.004G276700 Gorai.004G282500 Gorai.004G285600 Gorai.004G286400 Gorai.004G291500 Gorai.004G292200 Gorai.004G293300 Gorai.005G001600 Gorai.005G002500 Gorai.005G003000 Gorai.005G003600 Gorai.005G004800 Gorai.005G006400 Gorai.005G008500 Gorai.005G022500 Gorai.005G026700 Gorai.005G027600 Gorai.005G028300 Gorai.005G029400 Gorai.005G030200 Gorai.005G033300 Gorai.005G042500
Gorai.005G044900 Gorai.005G046500 Gorai.005G047400 Gorai.005G048900 Gorai.005G049100 Gorai.005G052400 Gorai.005G052600 Gorai.005G054000 Gorai.005G054300 Gorai.005G056500 Gorai.005G057900 Gorai.005G058600 Gorai.005G069400 Gorai.005G069900 Gorai.005G071300 Gorai.005G071700 Gorai.005G074000 Gorai.005G078800 Gorai.005G079600 Gorai.005G082900 Gorai.005G084800 Gorai.005G087900 Gorai.005G088700 Gorai.005G091500 Gorai.005G092100
Gorai.005G095500 Gorai.005G099000 Gorai.005G100000 Gorai.005G103500 Gorai.005G104200 Gorai.005G104900 Gorai.005G107000 Gorai.005G107500 Gorai.005G107800 Gorai.005G110100 Gorai.005G110900 Gorai.005G111200 Gorai.005G111800 Gorai.005G114100 Gorai.005G114700 Gorai.005G117300 Gorai.005G118500 Gorai.005G125600 Gorai.005G127900 Gorai.005G131700 Gorai.005G136500 Gorai.005G136900 Gorai.005G137000 Gorai.005G141600 Gorai.005G143000
Gorai.005G143600 Gorai.005G144000 Gorai.005G147500 Gorai.005G150700 Gorai.005G152600 Gorai.005G153600 Gorai.005G153700 Gorai.005G154300 Gorai.005G155400 Gorai.005G159200 Gorai.005G161200 Gorai.005G173100 Gorai.005G173700 Gorai.005G175100 Gorai.005G180400 Gorai.005G183300 Gorai.005G185000 Gorai.005G185300 Gorai.005G186300 Gorai.005G187400 Gorai.005G188500 Gorai.005G188600 Gorai.005G191500 Gorai.005G192000 Gorai.005G193100
Gorai.005G194300 Gorai.005G194900 Gorai.005G196500 Gorai.005G196800 Gorai.005G198000 Gorai.005G199300 Gorai.005G199400 Gorai.005G200900 Gorai.005G202700 Gorai.005G202800 Gorai.005G204400 Gorai.005G206500 Gorai.005G208900 Gorai.005G211000 Gorai.005G213500 Gorai.005G215100 Gorai.005G215400 Gorai.005G216500 Gorai.005G218300 Gorai.005G220900 Gorai.005G223000 Gorai.005G225400 Gorai.005G227300 Gorai.005G228400 Gorai.005G229600
Gorai.005G233900 Gorai.005G234500 Gorai.005G234800 Gorai.005G240900 Gorai.005G245200 Gorai.005G245500 Gorai.005G245800 Gorai.005G246100 Gorai.005G247100 Gorai.005G247400 Gorai.005G255800 Gorai.005G258400 Gorai.005G259300 Gorai.005G267200 Gorai.006G001300 Gorai.006G006200 Gorai.006G006900 Gorai.006G007900 Gorai.006G008000 Gorai.006G008600 Gorai.006G009200 Gorai.006G013100 Gorai.006G014200 Gorai.006G015800 Gorai.006G015900
Gorai.006G016000 Gorai.006G018000 Gorai.006G019700 Gorai.006G019800 Gorai.006G020300 Gorai.006G021400 Gorai.006G021800 Gorai.006G033100 Gorai.006G033400 Gorai.006G038100 Gorai.006G039800 Gorai.006G040400 Gorai.006G042900 Gorai.006G043200 Gorai.006G046800 Gorai.006G049700 Gorai.006G051500 Gorai.006G052900 Gorai.006G060100 Gorai.006G060900 Gorai.006G061900 Gorai.006G062200 Gorai.006G062800 Gorai.006G073000 Gorai.006G073400
Gorai.006G075100 Gorai.006G081000 Gorai.006G094300 Gorai.006G095800 Gorai.006G100800 Gorai.006G103600 Gorai.006G103900 Gorai.006G104800 Gorai.006G106400 Gorai.006G107800 Gorai.006G108100 Gorai.006G108300 Gorai.006G109200 Gorai.006G109700 Gorai.006G115100 Gorai.006G115400 Gorai.006G119400 Gorai.006G120400 Gorai.006G122500 Gorai.006G126400 Gorai.006G129000 Gorai.006G130800 Gorai.006G131700 Gorai.006G131900 Gorai.006G144200
Gorai.006G144400 Gorai.006G145600 Gorai.006G146700 Gorai.006G147900 Gorai.006G148400 Gorai.006G151300 Gorai.006G152100 Gorai.006G154800 Gorai.006G157500 Gorai.006G159700 Gorai.006G159900 Gorai.006G160300 Gorai.006G165400 Gorai.006G166600 Gorai.006G168900 Gorai.006G169800 Gorai.006G170200 Gorai.006G173800 Gorai.006G182700 Gorai.006G184100 Gorai.006G188500 Gorai.006G189100 Gorai.006G189700 Gorai.006G190400 Gorai.006G192700
Gorai.006G193400 Gorai.006G195500 Gorai.006G195700 Gorai.006G202100 Gorai.006G206600 Gorai.006G206700 Gorai.006G206800 Gorai.006G209600 Gorai.006G213200 Gorai.006G213900 Gorai.006G215500 Gorai.006G216700 Gorai.006G217200 Gorai.006G218100 Gorai.006G221000 Gorai.006G231100 Gorai.006G231200 Gorai.006G232100 Gorai.006G234100 Gorai.006G234200 Gorai.006G236700 Gorai.006G240400 Gorai.006G240600 Gorai.006G243300 Gorai.006G246100
Gorai.006G247600 Gorai.006G250200 Gorai.006G250900 Gorai.006G262800 Gorai.006G265000 Gorai.006G267100 Gorai.006G268500 Gorai.006G272900 Gorai.006G273500 Gorai.006G273700 Gorai.006G275400 Gorai.007G000600 Gorai.007G000800 Gorai.007G001500 Gorai.007G003800 Gorai.007G004800 Gorai.007G007900 Gorai.007G008500 Gorai.007G010100 Gorai.007G012000 Gorai.007G013300 Gorai.007G014200 Gorai.007G016500 Gorai.007G026800 Gorai.007G030200
Gorai.007G030800 Gorai.007G033000 Gorai.007G035600 Gorai.007G036300 Gorai.007G039300 Gorai.007G039600 Gorai.007G040800 Gorai.007G043700 Gorai.007G047300 Gorai.007G049000 Gorai.007G052400 Gorai.007G053300 Gorai.007G053800 Gorai.007G054100 Gorai.007G054700 Gorai.007G055100 Gorai.007G064800 Gorai.007G068500 Gorai.007G069300 Gorai.007G072900 Gorai.007G084300 Gorai.007G086000 Gorai.007G086100 Gorai.007G087000 Gorai.007G089700
Gorai.007G090400 Gorai.007G094300 Gorai.007G094400 Gorai.007G096400 Gorai.007G099800 Gorai.007G101200 Gorai.007G103300 Gorai.007G103600 Gorai.007G103700 Gorai.007G104600 Gorai.007G105100 Gorai.007G109200 Gorai.007G109400 Gorai.007G112400 Gorai.007G113500 Gorai.007G120400 Gorai.007G121100 Gorai.007G123000 Gorai.007G124100 Gorai.007G127000 Gorai.007G127200 Gorai.007G127500 Gorai.007G127800 Gorai.007G129300 Gorai.007G129700
Gorai.007G129900 Gorai.007G131100 Gorai.007G131400 Gorai.007G131900 Gorai.007G133100 Gorai.007G136300 Gorai.007G136900 Gorai.007G139000 Gorai.007G141700 Gorai.007G142200 Gorai.007G143500 Gorai.007G144600 Gorai.007G147100 Gorai.007G148400 Gorai.007G148500 Gorai.007G149100 Gorai.007G151100 Gorai.007G152900 Gorai.007G154000 Gorai.007G154900 Gorai.007G155900 Gorai.007G157300 Gorai.007G157900 Gorai.007G159800 Gorai.007G163000
Gorai.007G164200 Gorai.007G166000 Gorai.007G167400 Gorai.007G173600 Gorai.007G174400 Gorai.007G175100 Gorai.007G175700 Gorai.007G175800 Gorai.007G177400 Gorai.007G178100 Gorai.007G178700 Gorai.007G179200 Gorai.007G180700 Gorai.007G181000 Gorai.007G183600 Gorai.007G183900 Gorai.007G187500 Gorai.007G188000 Gorai.007G188900 Gorai.007G191500 Gorai.007G192400 Gorai.007G193900 Gorai.007G194100 Gorai.007G195200 Gorai.007G195900
Gorai.007G196900 Gorai.007G197200 Gorai.007G198600 Gorai.007G203000 Gorai.007G203500 Gorai.007G204500 Gorai.007G206100 Gorai.007G207300 Gorai.007G209300 Gorai.007G211800 Gorai.007G212300 Gorai.007G213100 Gorai.007G215400 Gorai.007G216800 Gorai.007G217000 Gorai.007G218100 Gorai.007G221100 Gorai.007G222500 Gorai.007G223100 Gorai.007G227200 Gorai.007G227300 Gorai.007G228200 Gorai.007G229100 Gorai.007G230500 Gorai.007G230900
Gorai.007G234600 Gorai.007G235300 Gorai.007G235900 Gorai.007G241700 Gorai.007G244500 Gorai.007G247100 Gorai.007G250000 Gorai.007G250100 Gorai.007G251300 Gorai.007G253800 Gorai.007G256200 Gorai.007G258100 Gorai.007G261000 Gorai.007G262400 Gorai.007G263100 Gorai.007G267800 Gorai.007G268700 Gorai.007G268900 Gorai.007G269200 Gorai.007G269400 Gorai.007G269800 Gorai.007G270100 Gorai.007G270500 Gorai.007G270700 Gorai.007G270800
Gorai.007G274400 Gorai.007G275000 Gorai.007G276700 Gorai.007G277400 Gorai.007G283300 Gorai.007G283700 Gorai.007G284400 Gorai.007G285600 Gorai.007G287400 Gorai.007G291900 Gorai.007G293300 Gorai.007G299500 Gorai.007G302200 Gorai.007G304600 Gorai.007G307500 Gorai.007G308500 Gorai.007G308700 Gorai.007G310000 Gorai.007G315900 Gorai.007G317200 Gorai.007G319100 Gorai.007G322000 Gorai.007G326100 Gorai.007G326500 Gorai.007G327000

Regulon: Gorai.013G196800 targets
